Organism: Miscanthus sinensis
Source: MapMan bin assignment (PLAZA 5.0)

Platform subcomplex (6):
Misin05G121700, Misin06G105900, Misin01G001900, Misin07G517500, Misin16G110000, Misin07G517100

Arc lamp subcomplex (8):
MisinT462400 Misin01G421900 Misin17G047200 Misin16G033800 Misin06G357300 Misin05G359900 Misin08G224500 Misin07G435300

Catalytic core subcomplex (8):
Misin01G376600, Misin02G372000, Misin05G106800, Misin16G218800, Misin17G222700, Misin18G254900, Misin19G236600, MisinT571800

MapMan bin: Cell cycle organisation > mitosis and meiosis > metaphase to anaphase transition > Anaphase-Promoting Complex/Cyclosome (APC/C)-dependent ubiquitination > APC/C E3 ubiquitin protein ligase complex
Identifier: 13.3.3.1.1
Parent bin: Cell cycle organisation > mitosis and meiosis > metaphase to anaphase transition > Anaphase-Promoting Complex/Cyclosome (APC/C)-dependent ubiquitination
Child terms with annotated genes: Cell cycle organisation > mitosis and meiosis > metaphase to anaphase transition > Anaphase-Promoting Complex/Cyclosome (APC/C)-dependent ubiquitination > APC/C E3 ubiquitin protein ligase complex > platform subcomplex (6); Cell cycle organisation > mitosis and meiosis > metaphase to anaphase transition > Anaphase-Promoting Complex/Cyclosome (APC/C)-dependent ubiquitination > APC/C E3 ubiquitin protein ligase complex > arc lamp subcomplex (8); Cell cycle organisation > mitosis and meiosis > metaphase to anaphase transition > Anaphase-Promoting Complex/Cyclosome (APC/C)-dependent ubiquitination > APC/C E3 ubiquitin protein ligase complex > catalytic core subcomplex (8)
